Organism: Glycine max
Source: MapMan bin assignment (MapMan store resource 533)

Genes assigned to this bin (4):
LOC100805769, LOC100815313, LOC100776587, LOC100798381

MapMan bin: Protein modification > phosphorylation > TKL protein kinase superfamily > protein kinase (LRR-XIV)
Identifier: 18.4.1.14
Parent bin: Protein modification > phosphorylation > TKL protein kinase superfamily
